Gluconeogenesis in Kutzneria albida DSM 43870

Genome GCF_000525635.1 (Actinomycetota); 3 of 6 orthologous groups present.

- PpsA, Phosphoenolpyruvate synthase/pyruvate phosphate dikinase (COG0574; EC 2.7.9.1;EC 2.7.9.2): KALB_RS08630 (WP_236650204.1, 881 aa), KALB_RS18020 (WP_025357113.1, 745 aa), KALB_RS20415 (WP_025357571.1, 865 aa), KALB_RS28525 (WP_025359097.1, 896 aa), KALB_RS28610 (WP_025359112.1, 894 aa), KALB_RS30500 (WP_025359468.1, 865 aa), KALB_RS32885 (WP_081790008.1, 640 aa)
  pyruvate + phosphate + ATP = phosphoenolpyruvate + AMP + diphosphate + H(+); pyruvate + ATP + H2O = phosphoenolpyruvate + AMP + phosphate + 2 H(+)
- PckG, Phosphoenolpyruvate carboxykinase, GTP-dependent (COG1274; EC 4.1.1.32): KALB_RS26825 (WP_025358773.1, 607 aa), KALB_RS42905 (WP_025361852.1, 603 aa)
  oxaloacetate + GTP = phosphoenolpyruvate + GDP + CO2
- SuhB, Archaeal fructose-1,6-bisphosphatase (COG0483; EC 3.1.3.11): KALB_RS23610 (WP_030109031.1, 264 aa), KALB_RS33640 (WP_030111521.1, 268 aa), KALB_RS39080 (WP_025361123.1, 260 aa), KALB_RS40850 (WP_025361462.1, 276 aa), KALB_RS45120 (WP_081789240.1, 270 aa)
  beta-D-fructose 1,6-bisphosphate + H2O = beta-D-fructose 6-phosphate + phosphate
Not found in this genome: PckA (COG1866), Fbp (COG0158), FbpC (COG3855)
